Coccomyxa subellipsoidea C-169: enzymatic reactions outside pathways, EC 3.1

Source: CsubellipsoideaCyc

Reactions:
- a sphingomyelin + H2O => a ceramide + phosphocholine + H+ (EC 3.1.4.12; SPHINGOMYELIN-PHOSPHODIESTERASE-RXN)
   enzyme: sphingomyelin phosphodiesterase, encoded by 45875, 68268; evidence: computational
- a 2-lysophosphatidylcholine + H2O => a carboxylate + sn-glycero-3-phosphocholine + H+ (EC 3.1.1.5; LYSOPHOSPHOLIPASE-RXN)
   enzyme: lysophospholipase, encoded by 3787, 20231, 17697, 31115; evidence: computational
- a palmitoleoyl-[acp] + H2O => palmitoleate + a soluble [acyl-carrier protein] + H+ (EC 3.1.2.14; RXN-9550)
   enzyme: palmitoleoyl-[acp] thioesterase, encoded by 25689; evidence: computational
- H2O + a 2-acetyl-1-alkyl-sn-glycero-3-phosphocholine => acetate + a 1-alkyl-2-lyso-sn-glycero-3-phosphocholine + H+ (EC 3.1.1.47; 3.1.1.47-RXN)
   enzyme: platelet-activating factor acetylhydrolase, encoded by 56581, 68095, 58951, 63294, 64366, 67807, 59300, 63589, 54608, 44921, 64799; evidence: computational
- a 1-phosphatidyl-1D-myo-inositol 4,5-bisphosphate + H2O => a 1-phosphatidyl-1D-myo-inositol 4-phosphate + phosphate (EC 3.1.3.36; PHOSPHATIDYLINOSITOL-BISPHOSPHATASE-RXN)
   enzyme: PI(4,5)P2phosphoinositide 5-phosphatase, encoded by 19169; evidence: computational
- 1-phosphatidyl-1D-myo-inositol 3,4,5-trisphosphate + H2O => a 1-phosphatidyl-1D-myo-inositol 3,4-bisphosphate + phosphate (EC 3.1.3.86; RXN-10036)
   enzyme: PI(3,4,5)P3 5-phosphatase, encoded by 19169; evidence: computational
- 3-hydroxy-isobutanoyl-CoA + H2O => 3-hydroxy-isobutanoate + H+ + coenzyme A (EC 3.1.2.4; RXN-13721)
   enzyme: 3-hydroxyisobutyryl-CoA hydrolase, encoded by 47992, 59623; evidence: computational
- a phosphatidylcholine + H2O => a 2-lysophosphatidylcholine + α-linolenate (EC 3.1.1.4; RXN-1501)
   enzyme: Phospholipase A(2), encoded by 57159; evidence: computational
- an acyl-CoA + H2O => coenzyme A + a carboxylate + H+ (EC 3.1.2.20; ACYL-COA-HYDROLASE-RXN)
   enzyme: acyl-CoA thioesterase, encoded by 38231; evidence: computational
- palmitoyl-CoA + H2O => H+ + palmitate + coenzyme A (EC 3.1.2.2; PALMITOYL-COA-HYDROLASE-RXN)
   enzyme: palmitoyl-CoA thioesterase, encoded by 62104, 26778, 19123; evidence: computational
- 5-(methylthio)-2,3-dioxopentyl 1-phosphate + H2O => H+ + 1,2-dihydroxy-5-(methylthio)pent-1-en-3-one + phosphate (EC 3.1.3.77; 3.1.3.77-RXN)
   enzyme: acireductone synthase, encoded by 27259; evidence: computational
- 2-hydroxy-5-(methylthio)-3-oxopent-1-enyl 1-phosphate + H2O => 1,2-dihydroxy-5-(methylthio)pent-1-en-3-one + phosphate (EC 3.1.3.87; R83-RXN)
   enzyme: 2-hydroxy-3-keto-5-methylthiopentenyl-1- phosphate phosphatase, encoded by 27259; evidence: computational
- 1-18:1-2-16:0-monogalactosyldiacylglycerol + H2O => sn-1-lyso-2-16:0-monogalactosyldiacylglycerol + oleate + H+ (EC 3.1.1.26; RXN-14912)
   enzyme: 1-18:1-2-16:0-monogalactosyldiacylglycerol lipase, encoded by 15015; evidence: computational
- β-D-fructofuranose 1-phosphate + H2O => β-D-fructofuranose + phosphate (EC 3.1.3; RXN0-5186)
   enzyme: fructose-1-phosphatase, encoded by 19778; evidence: computational
- pyridoxal 5'-phosphate + H2O => pyridoxal + phosphate (EC 3.1.3.74; 3.1.3.74-RXN)
   enzyme: pyridoxal phosphatase, encoded by 62991; evidence: computational
- a 1,4-lactone + H2O => a 4-hydroxyacid + 2 H+ (EC 3.1.1.25; 14-LACTONASE-RXN)
   enzyme: 1,4-lactonase, encoded by 39799, 8290; evidence: computational
- a 6-phosphogluco-amylopectin + n H2O => a 6-phosphogluco-amylopectin + n phosphate (EC 3.1.3; RXN-12217)
   enzyme: 6-phosophogluco-starch phosphatase, encoded by 65149, 8006; evidence: computational
- a 6-phosphogluco-3-phosphogluco-amylopectin + m+q H2O => a 6-phosphogluco-3-phosphogluco-amylopectin + m+q phosphate (EC 3.1.3; RXN-12218)
   enzyme: 6-phosophogluco-3-phosphogluco-starch phosphatase, encoded by 65149, 8006; evidence: computational
- pheophytin b + H2O => H+ + pheophorbide b + phytol (EC 3.1.1.14; RXN-12686)
   enzyme: pheophytinase b, encoded by 15303, 19825, 38683, 16804, 47385; evidence: computational
- S-(2-hydroxyacyl)glutathione + H2O => glutathione + a 2-hydroxy carboxylate (EC 3.1.2.6; RXN-7919)
   enzyme: Hydroxyacylglutathione hydrolase, encoded by 54042, 35199; evidence: computational
- a pimeloyl-[acp] methyl ester + H2O => a pimeloyl-[acp] + methanol + H+ (EC 3.1.1.85; RXN-11483)
   enzyme: pimeloyl-[acp] methyl ester esterase, encoded by 27753; evidence: computational
- 2-oxo-3-(5-oxofuran-2-ylidene)propanoate + H2O => 3-maleylpyruvate + H+ (EC 3.1.1.91; RXN-13371)
   enzyme: 2-oxo-3-(5-oxofuran-2-ylidene)propanoate lactonase, encoded by 42264, 32204; evidence: computational
- glycoprotein N-acetyl-D-glucosaminyl-phospho-D-mannose + H2O => a 3-phospho-α-D-Man-(1→2)-α-D-Man-(1→2)-α-D-Man-(1→3)-[α-D-Man-(1→2)-α-D-Man-(1→3)-[α-D-Man-(1→6)]-α-D-Man-(1→6)]-β-D-Man-(1→4)-β-D-GlcNAc-(1→4)-α-D-GlcNAc-L-asparaginyl-[lysosomal protein] + N-acetyl-β-D-glucosamine + H+ (EC 3.1.4.45; 3.1.4.45-RXN)
   enzyme: N-acetylglucosamine-1-phosphodiester alpha-N-acetylglucosaminidase, encoded by 39831; evidence: computational
- 1-phosphatidyl-1D-myo-inositol 3,4,5-trisphosphate + H2O => a 1-phosphatidyl-1D-myo-inositol 4,5-bisphosphate + phosphate (EC 3.1.3.67; 3.1.3.67-RXN)
   enzyme: phosphatidylinositol-3,4,5-trisphosphate 3-phosphatase, encoded by 66502; evidence: computational
- L(or D)-O-phosphoserine + H2O + H+ => D-or-L-serine + phosphate (EC 3.1.3.3; PSERPHOSPHA-RXN)
   enzyme: L-3-phosphoserine phosphatase, encoded by 15989, 19804; evidence: computational
- cocaine + H2O => H+ + ecgonine methyl ester + benzoate (EC 3.1.1.84; RXN-11192)
   enzyme: cocaine esterase, encoded by 68066; evidence: computational
- N-acetyl-β-neuraminate 9-phosphate + H2O => N-acetyl-β-neuraminate + phosphate (EC 3.1.3.29; RXN-9989)
   enzyme: N-acetylneuraminate-9-phosphate phosphatase, encoded by 45884; evidence: computational
- a ribonucleoside 3'-phosphate + H2O => a ribonucleoside + phosphate (EC 3.1.3.6; 3-NUCLEOTID-RXN)
   enzyme: 3'-nucleotidase, encoded by 16740; evidence: computational
- H2O + (4,5-dihydro-5-oxofuran-2-yl)-acetate => H+ + 3-oxoadipate (EC 3.1.1.24; 3-OXOADIPATE-ENOL-LACTONASE-RXN)
   enzyme: β-ketoadipate enol-lactone hydrolase, encoded by 48324, 67927; evidence: computational
- H2O + an sn-glycerol 3-phosphate => an alcohol + sn-glycerol 3-phosphate + H+ (EC 3.1.4.46; GLYCPDIESTER-RXN)
   enzyme: glycerophosphoryl diester phosphodiesterase, periplasmic, encoded by 46517, 61026, 53472; evidence: computational
- a 1,2-diacyl-3-O-(β-D-galactopyranosyl)-sn-glycerol + 2 H2O => 2 carboxylate + 3-β-D-galactosyl-sn-glycerol + 2 H+ (EC 3.1.1.26; GALACTOLIPASE-RXN)
   enzyme: Galactolipase, encoded by 63967, 68048, 57158; evidence: computational
- an N-acylphosphatidylethanolamine + H2O => an N-acylethanolamine + a phosphatidate + H+ (EC 3.1.4.54; RXN-12116)
   enzyme: N-acetylphosphatidylethanolamine-hydrolysing phospholipas, encoded by 49353; evidence: computational
- a phosphatidylcholine + H2O => a 1-lysophosphatidylcholine + a long-chain fatty acid + H+ (EC 3.1.1.32; PHOSPHOLIPASE-A1-RXN)
   enzyme: 1-lysophosphatidylcholine acylhydrolase, encoded by 57159, 57157, 41874, 63967, 68048, 57158; evidence: computational
- an N-acyl-neuraminate 9-phosphate + H2O => an N-acyl-neuraminate + phosphate (EC 3.1.3.29; N-ACYLNEURAMINATE-9-PHOSPHATASE-RXN)
   enzyme: N-acylneuraminate-9-phosphatase, encoded by 45884, 54276; evidence: computational
- H2O + 2-phosphoglycolate => glycolate + phosphate (EC 3.1.3.18; GPH-RXN)
   enzyme: phosphoglycolate phosphatase, encoded by 61099; evidence: computational
- cyclic-GMP + H2O => H+ + GMP (EC 3.1.4.35; 35-CYCLIC-GMP-PHOSPHODIESTERASE-RXN)
   enzyme: 3',5'-cyclic-GMP phosphodiesterase, encoded by 16716; evidence: computational
- a 1-phosphatidyl-1D-myo-inositol 3,4-bisphosphate + H2O => a 1-phosphatidyl-1D-myo-inositol 3-phosphate + phosphate (EC 3.1.3.66; 3.1.3.66-RXN)
   enzyme: phosphatidylinositol-3,4-bisphosphate 4-phosphatase, encoded by 11753; evidence: computational
- (9S,10S)-10-hydroxy-9-(phosphonooxy) octadecanoate + H2O => (9S,10S)-9,10-dihydroxyoctadecanoate + phosphate (EC 3.1.3.76; 3.1.3.76-RXN)
   enzyme: Lipid-phosphate phosphatase, encoded by 60355, 60484, 54096; evidence: computational
- a ribonucleoside 5'-monophosphate + H2O => a ribonucleoside + phosphate (EC 3.1.3.5; 5-NUCLEOTID-RXN)
   enzyme: pyrimidine nucleotidase, encoded by 29586, 16740, 27243, 58585; evidence: computational
- cyclic-AMP + H2O => H+ + AMP (EC 3.1.4.53; RXN0-5038)
   enzyme: cAMP phosphodiesterase, encoded by 5325, 65108; evidence: computational
- trans-dienelactone + H2O => H+ + 2-maleylacetate (EC 3.1.1.45; RXN-9868)
   enzyme: trans-4-carboxymethylenebut-2-en-4-olide lactonohydrolase, encoded by 9476; evidence: computational
- trans-permethrin + H2O => H+ + (3-phenoxyphenyl)methanol + (1S,3R)-3-(2,2-dichloroethenyl)-2,2-dimethylcyclopropanecarboxlate (EC 3.1.1.88; RXN-12167)
   enzyme: trans-permethrin hydrolase, encoded by 39290, 64345; evidence: computational
- α,α-trehalose 6-phosphate + H2O => α,α-trehalose + phosphate (EC 3.1.3.12; TREHALOSEPHOSPHA-RXN)
   enzyme: trehalose-6-phosphate phosphatase, encoded by 65033, 34928; evidence: computational
- cis-dienelactone + H2O => H+ + 2-maleylacetate (EC 3.1.1.45; CARBOXYMETHYLENEBUTENOLIDASE-RXN)
   enzyme: dienelactone hydrolase, encoded by 9476; evidence: computational
- (2E,6E)-farnesyl phosphate + H2O => (2E,6E)-farnesol + phosphate (EC 3.1.3; RXN-11777)
   enzyme: farnesyl monophosphate phosphatase, encoded by 39711; evidence: computational
- H2O + acetyl-CoA => H+ + acetate + coenzyme A (EC 3.1.2.1; ACETYL-COA-HYDROLASE-RXN)
   enzyme: acetyl-CoA deacylase, encoded by 9514; evidence: computational
- adenosine 3',5'-bisphosphate + H2O => phosphate + AMP (EC 3.1.3.7; 325-BISPHOSPHATE-NUCLEOTIDASE-RXN)
   enzyme: adenosine-3'(2'),5'-bisphosphate nucleotidase, encoded by 37844; evidence: computational
- H2O + a chlorophyll => a chlorophyllide + phytol (EC 3.1.1.14; CHLOROPHYLLASE-RXN)
   enzyme: Chlorophyllase, encoded by 62023, 28114; evidence: computational
- a sugar phosphate + H2O => a sugar + phosphate (EC 3.1.3.23; SUGAR-PHOSPHATASE-RXN)
   enzyme: sugar-phosphatase, encoded by 34923, 55223; evidence: computational
- a double stranded DNA + H2O => a single stranded DNA + a 5'-phosphomononucleotide (EC 3.1.11; RXN0-5039)
   enzyme: 5' to 3' exonuclease, encoded by 27331; evidence: computational
- a feruloyl-polysaccharide + H2O => ferulate + a polysaccharide + H+ (EC 3.1.1.73; 3.1.1.73-RXN)
   enzyme: 4-hydroxy-3-methoxycinnamoyl-sugar hydrolase, encoded by 28406, 58494, 46514; evidence: computational
- a myo-inositol monophosphate + H2O => myo-inositol + phosphate (EC 3.1.3.25; RXN-10949)
   enzyme: myo-inositol-monophosphate monophosphatase, encoded by 17466, 47143, 13932; evidence: computational
- D-glucopyranose 6-phosphate + H2O => D-glucopyranose + phosphate (EC 3.1.3.58; RXN66-526)
   enzyme: glucose-6-phosphate phosphatase, encoded by 18911; evidence: computational
- a carboxylic ester + H2O => an alcohol + a carboxylate + H+ (EC 3.1.1.1; CARBOXYLESTERASE-RXN)
   enzyme: carboxylesterase, encoded by 55630, 62258, 67454, 41010; evidence: computational
- H2O + a steryl-ester => a fatty acid + a sterol + H+ (EC 3.1.1.13; STEROL-ESTERASE-RXN)
   enzyme: TriGlyceride Lipase, encoded by 39557; evidence: computational
- D-glucono-1,5-lactone + H2O => H+ + D-gluconate (EC 3.1.1.17; GLUCONOLACT-RXN; spontaneous)
   enzyme: gluconolactonase, encoded by 47480; evidence: computational
